One subsystem of EMBL GEMs Tateyamaria omphalii DOK1 4, a genome-scale metabolic model of Tateyamaria omphalii DOK1 4: 13 reactions and 12 genes.
The model file names no subsystems; reactions are grouped by the subsystem or pathway that their identifiers have in BiGG, VMH, KEGG or MetaCyc, so a group may be only a fragment of its pathway.

1. Sedoheptulose 1,7-bisphosphate D-glyceraldehyde-3-phosphate-lyase, EC 4.1.2.13
   Sedoheptulose 1,7-bisphosphate <=> Dihydroxyacetone phosphate + D-Erythrose 4-phosphate  (cytosol)
   Genes: WP_076627263.1

2. Transaldolase, EC 2.2.1.2
   Glyceraldehyde 3-phosphate + Sedoheptulose 7-phosphate <=> D-Erythrose 4-phosphate + D-Fructose 6-phosphate  (cytosol)
   Genes: WP_076628168.1

3. Transketolase, EC 2.2.1.1
   D-Erythrose 4-phosphate + D-Xylulose 5-phosphate <=> D-Fructose 6-phosphate + Glyceraldehyde 3-phosphate  (cytosol)
   Genes: WP_076630143.1

4. Transketolase, EC 2.2.1.1
   Alpha-D-Ribose 5-phosphate + D-Xylulose 5-phosphate <=> Glyceraldehyde 3-phosphate + Sedoheptulose 7-phosphate  (cytosol)
   Genes: WP_076630143.1

5. Glucose 6-phosphate dehydrogenase, EC 1.1.1.49
   D-Glucose 6-phosphate + Nicotinamide adenine dinucleotide phosphate <=> 6-phospho-D-glucono-1,5-lactone + H+ + Nicotinamide adenine dinucleotide phosphate - reduced  (cytosol)
   Genes: WP_076627419.1

6. 6-phosphogluconolactonase, EC 3.1.1.31
   6-phospho-D-glucono-1,5-lactone + H2O => 6-Phospho-D-gluconate + H+  (cytosol)
   Genes: WP_076627418.1

7. 6-phosphogluconate dehydratase, EC 4.2.1.12
   6-Phospho-D-gluconate => 2-Dehydro-3-deoxy-D-gluconate 6-phosphate + H2O  (cytosol)
   Genes: WP_076629105.1

8. 2-dehydro-3-deoxy-phosphogluconate aldolase, EC 4.1.2.55
   2-Dehydro-3-deoxy-D-gluconate 6-phosphate => Glyceraldehyde 3-phosphate + Pyruvate  (cytosol)
   Genes: WP_076629104.1

9. Phosphogluconate dehydrogenase, EC 1.1.1.44
   6-Phospho-D-gluconate + Nicotinamide adenine dinucleotide phosphate => CO2 + Nicotinamide adenine dinucleotide phosphate - reduced + D-Ribulose 5-phosphate  (cytosol)
   Genes: WP_076630594.1

10. Ribulose 5-phosphate 3-epimerase, EC 5.1.3.1
   D-Ribulose 5-phosphate <=> D-Xylulose 5-phosphate  (cytosol)
   Genes: WP_076626168.1

11. Ribose-5-phosphate isomerase, EC 5.3.1.6
   Alpha-D-Ribose 5-phosphate <=> D-Ribulose 5-phosphate  (cytosol)
   Genes: WP_076626943.1 or WP_076629260.1

12. Glucose 6 phosphate isomerase, EC 5.3.1.9
   D-Glucose 6-phosphate <=> Beta D glucose 6 phosphate  (cytosol)
   Genes: WP_076627417.1

13. Beta-D-Glucose-6-phosphate NADP+ 1-oxoreductase, EC 1.1.1.49
   Nicotinamide adenine dinucleotide phosphate + Beta D glucose 6 phosphate => 6-phospho-D-glucono-1,5-lactone + H+ + Nicotinamide adenine dinucleotide phosphate - reduced  (cytosol)
   Genes: WP_076627419.1

Genes: WP_076629104.1, WP_076629105.1, WP_076627263.1, WP_076627419.1, WP_076627417.1, WP_076630594.1, WP_076627418.1, WP_076626168.1, WP_076626943.1, WP_076629260.1, WP_076628168.1, WP_076630143.1

Subsystem: Pentose phosphate pathway